Pathway: Ribosome - Mycobacterium xenopi
KEGG pathway mxe03010
Organism: Mycobacterium xenopi (Prokaryotes > Bacteria > Actinomycetota > Mycobacterium)
Derived from the reference map by orthology, which does not show that the pathway is active here.
Class: Genetic Information Processing > Translation

Genes
rpsA (MYXE_27230): 30S ribosomal protein S1 [K02945]
rpsB (MYXE_32840): 30S ribosomal protein S2 [K02967]
rpsC (MYXE_39790): 30S ribosomal protein S3 [K02982]
rpsD (MYXE_39060): 30S ribosomal protein S4 [K02986]
rpsE (MYXE_39610): 30S ribosomal protein S5 [K02988]
rpsF (MYXE_48610): 30S ribosomal protein S6 [K02990]
rpsG (MYXE_40090): 30S ribosomal protein S7 [K02992]
rpsH (MYXE_39640): 30S ribosomal protein S8 [K02994]
rpsI (MYXE_38920): 30S ribosomal protein S9 [K02996]
rpsJ (MYXE_39870): 30S ribosomal protein S10 [K02946]
rpsK (MYXE_39070): 30S ribosomal protein S11 [K02948]
rpsL (MYXE_40100): 30S ribosomal protein S12 [K02950]
rpsM (MYXE_39080): 30S ribosomal protein S13 [K02952]
rpsZ (MYXE_39650): 30S ribosomal protein S14 type Z [K02954]
rpsO (MYXE_32090): 30S ribosomal protein S15 [K02956]
rpsP (MYXE_33370): 30S ribosomal protein S16 [K02959]
MYXE_39760: hypothetical protein [K02961]
rpsR1 (MYXE_48590): 30S ribosomal protein S18 1 [K02963]
rpsS (MYXE_39810): 30S ribosomal protein S19 [K02965]
rpsT (MYXE_18480): 30S ribosomal protein S20 [K02968]
rplA (MYXE_40400): 50S ribosomal protein L1 [K02863]
rplB (MYXE_39820): 50S ribosomal protein L2 [K02886]
MYXE_39860: hypothetical protein [K02906]
rplD (MYXE_39840): 50S ribosomal protein L4 [K02926]
rplE (MYXE_39660): 50S ribosomal protein L5 [K02931]
rplF (MYXE_39630): 50S ribosomal protein L6 [K02933]
rplL (MYXE_40260): 50S ribosomal protein L7/L12 [K02935]
rplI (MYXE_48580): 50S ribosomal protein L9 [K02939]
rplJ (MYXE_40270): 50S ribosomal protein L10 [K02864]
rplK (MYXE_40410): 50S ribosomal protein L11 [K02867]
rplM (MYXE_38940): 50S ribosomal protein L13 [K02871]
rplN (MYXE_39680): 50S ribosomal protein L14 [K02874]
rplO (MYXE_39590): 50S ribosomal protein L15 [K02876]
rplP (MYXE_39780): 50S ribosomal protein L16 [K02878]
MYXE_39040: hypothetical protein [K02879]
rplR (MYXE_39620): 50S ribosomal protein L18 [K02881]
rplS (MYXE_33280): 50S ribosomal protein L19 [K02884]
rplT (MYXE_26980): 50S ribosomal protein L20 [K02887]
rplU (MYXE_18220): 50S ribosomal protein L21 [K02888]
MYXE_39800: hypothetical protein [K02890]
rplW (MYXE_39830): 50S ribosomal protein L23 [K02892]
rplX (MYXE_39670): 50S ribosomal protein L24 [K02895]
rplY (MYXE_13150): 50S ribosomal protein L25 [K02897]
rpmA (MYXE_18230): 50S ribosomal protein L27 [K02899]
MYXE_33720: 50S ribosomal protein L28 [K02902]
rpmC (MYXE_39770): 50S ribosomal protein L29 [K02904]
rpmD (MYXE_39600): 50S ribosomal protein L30 [K02907]
rpmE (MYXE_16250): 50S ribosomal protein L31 [K02909]
rpmF (MYXE_12710): 50S ribosomal protein L32 [K02911]
rpmG2 (MYXE_40470): 50S ribosomal protein L33 2 [K02913]
rpmH (MYXE_48990): 50S ribosomal protein L34 [K02914]
rpmI (MYXE_26990): 50S ribosomal protein L35 [K02916]
MYXE_r00060: 16S ribosomal RNA [K01977]
MYXE_r00010: 16S ribosomal RNA [K01977]
MYXE_r00020: 23S ribosomal RNA [K01980]
MYXE_r00050: 23S ribosomal RNA [K01980]
MYXE_r00040: 5S ribosomal RNA [K01985]
MYXE_r00030: 5S ribosomal RNA [K01985]
